dermatan sulfate biosynthesis in Chordaria linearis
Subsystem of 16bestgem Chordaria linearis, a genome-scale metabolic model of Chordaria linearis. It holds 3 reactions and 2 genes.

- dermatan-[core protein] + 3'-phosphoadenylyl-sulfate → [dermatan sulfate] containing 4-O-sulfo-N-acetyl-D-galactosamine + adenosine 3',5'-bisphosphate + H+ in the cytosol. 3'-phospho-5'-adenylyl sulfate:[dermatan]-N-acetyl-D-galactosamine 4-sulfotransferase, encoded by C_linearis_contig115_1632_1 and C_linearis_contig115_1636_1.
- 3'-phosphoadenylyl-sulfate + [dermatan-sulfate] containing 2-O-sulfo-α-L-iduronate → H+ + dermatan sulfate containing 4-O-sulfo-N-acetyl-D-galactosamine and L-iduronate 2-O-sulfate + adenosine 3',5'-bisphosphate in the cytosol. RXN-22504, encoded by C_linearis_contig115_1632_1 and C_linearis_contig115_1636_1.
- dermatan sulfate containing 4-O-sulfo-N-acetyl-D-galactosamine and L-iduronate 2-O-sulfate + 3'-phosphoadenylyl-sulfate → adenosine 3',5'-bisphosphate + H+ + dermatan sulfate containing 4,6-di-O-sulfo-N-acetyl-D-galactosamine and L-iduronate 2-O-sulfate in the cytosol. 3'-phosphoadenylyl-sulfate:[dermatan]-4-O-sulfo-N-acetyl-D-galactosamine 6-O-sulfotransferase, encoded by C_linearis_contig115_1632_1 and C_linearis_contig115_1636_1.